D-gluconate degradation in Rhizoctonia solani AG-1 IA

Class: Carbohydrate acid metabolism. Proteins placed by automatic annotation (unreviewed entries).

Member: gluconokinase (EC 2.7.1.12). Genes: AG1IA_09103 (L8WJ86)
  D-gluconate + ATP = 6-phospho-D-gluconate + ADP + H(+) [RHEA:19433]
